Two-component system - Mixta calida
KEGG pathway pcd02020
Organism: Mixta calida (Prokaryotes > Bacteria > Enterobacteria > Mixta)
The steps and any description are KEGG's general ones. This genome's genes are matched to them by orthology.
Class: Environmental Information Processing > Signal transduction

[Interactions and regulation (reference wiring, genes placed by orthology)]
- Key: -> activation, -| inhibition, => induced expression, =| repressed expression, --- binding, -+- dissociation, ..> indirect effect, -/- lost interaction, ... state change.
- Orthophosphate is linked to phoR (relation type not given)
- phoR -> phoB (phosphorylation)
- phoB => C2E16_12710 [ALP]
- Nitrate/Nitrite is linked to C2E16_15345 [narQ] (relation type not given)
- C2E16_15345 [narQ] -> C2E16_15350 [narP]; C2E16_15335 [narL] (phosphorylation)
- C2E16_15335 [narL] =| C2E16_18580 [frdA]; C2E16_18585 [frdB]; C2E16_18590 [frdC]; C2E16_18595 [frdD]
- C2E16_15335 [narL] => C2E16_15325 [narG]; narH; narJ; narI; fdnG
- C2E16_15350 [narP] => fdnG
- Magnesium cation is linked to C2E16_08510 [phoQ] (relation type not given)
- C2E16_08510 [phoQ] -> C2E16_08515 [phoP] (phosphorylation)
- C2E16_08515 [phoP] => C2E16_09225 [pagC]
- Polymyxin B is linked to C2E16_08510 [phoQ] (relation type not given)
- Potassium cation is linked to C2E16_01825 [envZ] (relation type not given)
- C2E16_01825 [envZ] -> C2E16_01820 [ompR] (phosphorylation)
- C2E16_01820 [ompR] => C2E16_14265 [ompC]; C2E16_07630 [ompF]
- C2E16_10775 [rstB] -> C2E16_10770 [rstA] (phosphorylation)
- C2E16_20130 [cpxA] -> C2E16_20125 [cpxR] (phosphorylation)
- C2E16_20125 [cpxR] => C2E16_18200 [mzrA]
- C2E16_18200 [mzrA] -> C2E16_01825 [envZ]
- D-Glucose is linked to the complex of C2E16_14310 [rcsC] + C2E16_04795 [rcsF] (relation type not given)
- the complex of C2E16_14310 [rcsC] + C2E16_04795 [rcsF] -> C2E16_14300 [rcsD] (phosphorylation)
- C2E16_14300 [rcsD] -> the complex of C2E16_13145 [rcsA] + C2E16_14305 [rcsB]/C2E16_00255 [rcsB]/C2E16_18120 [rcsB] (phosphorylation)
- C2E16_07890 [sdiA] -> C2E16_07910 [uvrY]
- csrA => C2E16_16725 [barA]
- C2E16_16725 [barA] -> C2E16_07910 [uvrY] (phosphorylation)
- Fe3+ is linked to C2E16_02735 [basS] (relation type not given)
- C2E16_02735 [basS] -> C2E16_02740 [basR] (phosphorylation)
- C2E16_13805 [baeS] -> C2E16_13810 [baeR] (phosphorylation)
- C2E16_13810 [baeR] => C2E16_13800 [mdtD]; C2E16_15355 [acrD]
- C2E16_13810 [baeR] =| C2E16_13785 [mdtA]; C2E16_13790 [mdtB]; C2E16_13795 [mdtC]
- C2E16_18635 [evgS]/C2E16_18125 [evgS]/C2E16_06670 [evgS] -> C2E16_18630 [evgA]/C2E16_17655 [evgA] (phosphorylation)
- L-Noradrenaline/L-Adrenaline -> C2E16_00115 [qseC]
- C2E16_00115 [qseC] -> C2E16_00110 [qseB] (phosphorylation)
- C2E16_00110 [qseB] => C2E16_18600 [fliC] group (C2E16_18600 [fliC], C2E16_12880 [fliC], C2E16_12885 [fliC], C2E16_00595 [fliC]); fliA; motA; C2E16_12665 [flhD]/C2E16_00565 [flhD]; C2E16_12660 [flhC]/C2E16_00570 [flhC]
- Ubiquinone/Menaquinone/2-Demethylmenaquinone -| C2E16_02610 [arcB]
- C2E16_02610 [arcB] -> C2E16_03910 [arcA] (phosphorylation)
- C2E16_10340 [tctE] -> C2E16_10335 [tctD] (phosphorylation)
- C2E16_10335 [tctD] => C2E16_10320 [tctA]; C2E16_10325 [tctB]; C2E16_10330 [tctC]
- C2E16_04655 [glnD] -> C2E16_15750 [glnB]
- C2E16_15750 [glnB] -> C2E16_20425 [glnL]
- C2E16_20425 [glnL] -> C2E16_20430 [glnG] (phosphorylation)
- C2E16_20430 [glnG] => glnA
- Nitrogen is linked to C2E16_20425 [glnL] (relation type not given)
- L-Noradrenaline/L-Adrenaline is linked to C2E16_00115 [qseC] (relation type not given)
- C2E16_00115 [qseC] -> C2E16_15765 [glrK] (indirect effect)
- C2E16_15765 [glrK] -> the complex of C2E16_15755 [glrR] + C2E16_02640 [rpoN] (phosphorylation)
- the complex of C2E16_12645 [cheA]/C2E16_00585 [cheA] + C2E16_03485 [aer] group (C2E16_03485 [aer], C2E16_12625 [tsr], C2E16_10470 [tsr], C2E16_12630 [tsr], C2E16_12635 [tsr], C2E16_04380 [tsr], C2E16_13220 [tsr], C2E16_00555 [tsr], C2E16_00465 [tar], C2E16_13150 [trg], C2E16_18995 [trg], C2E16_18435 [mcp], C2E16_10705 [mcp], C2E16_06850 [mcp], C2E16_07055 [mcp], C2E16_09545 [mcp], C2E16_14240 [mcp], C2E16_17590 [mcp], C2E16_09210 [mcp]) + C2E16_12640 [cheW]/C2E16_00590 [cheW] -> C2E16_12610 [cheY]/C2E16_00635 [cheY]; C2E16_12615 [cheB]/C2E16_00640 [cheB]; C2E16_11025 [cheV] (phosphorylation)
- C2E16_12615 [cheB]/C2E16_00640 [cheB] -| C2E16_03485 [aer] group (demethylation)
- C2E16_12620 [cheR]/C2E16_00645 [cheR] -> C2E16_03485 [aer] group (methylation)
- flgM/C2E16_08200 [flgM] -| fliA

[Genes]
- phoR (C2E16_05540): two-component system sensor histidine kinase PhoR [K07636; EC 2.7.13.3]
- phoB (C2E16_05535): phosphate regulon transcriptional regulatory protein PhoB [K07657]
- C2E16_12710: alkaline phosphatase [K01077; EC 3.1.3.1]
- C2E16_00215: phosphate ABC transporter substrate-binding protein PstS [K02040]
- C2E16_05545: phosphate ABC transporter substrate-binding protein [K02040]
- C2E16_08510: two-component system sensor histidine kinase PhoQ [K07637; EC 2.7.13.3]
- C2E16_08515: two-component system response regulator PhoP [K07660]
- C2E16_09225: Ail/Lom family protein [K07804]
- C2E16_01825: two-component system sensor histidine kinase EnvZ [K07638; EC 2.7.13.3]
- C2E16_01820: DNA-binding response regulator [K07659]
- C2E16_14265: porin OmpC [K09475]
- C2E16_07630: porin OmpC [K09476]
- C2E16_20130: two-component system sensor histidine kinase CpxA [K07640; EC 2.7.13.3]
- C2E16_20125: DNA-binding response regulator [K07662]
- C2E16_18200: modulator protein [K25864]
- C2E16_10775: two-component system sensor histidine kinase RstB [K07639; EC 2.7.13.3]
- C2E16_10770: two-component system response regulator RstA [K07661]
- C2E16_13805: two-component system sensor histidine kinase BaeA [K07642; EC 2.7.13.3]
- C2E16_13810: two-component system response regulator BaeR [K07664]
- C2E16_13785: multidrug transporter subunit MdtA [K07799]
- C2E16_13790: multidrug transporter subunit MdtB [K07788]
- C2E16_13795: multidrug transporter subunit MdtC [K07789]
- C2E16_13800: multidrug transporter subunit MdtD [K18326]
- C2E16_15355: aminoglycoside/multidrug transporter subunit AcrD [K18324]
- C2E16_02735: two-component system sensor histidine kinase BasS [K07643; EC 2.7.13.3]
- C2E16_02740: two-component system response regulator BasR [K07771]
- C2E16_00115: two-component system sensor histidine kinase QseC [K07645; EC 2.7.13.3]
- C2E16_00110: DNA-binding response regulator [K07666]
- C2E16_12665: flagellar transcriptional regulator FlhD [K02403]
- C2E16_00565: flagellar transcriptional regulator FlhD [K02403]
- C2E16_12660: flagellar transcriptional regulator FlhC [K02402]
- C2E16_00570: flagellar transcriptional regulator FlhC [K02402]
- C2E16_18600: flagellin [K02406]
- C2E16_12880: flagellin FliC [K02406]
- C2E16_12885: flagellin FliC [K02406]
- C2E16_00595: FliC/FljB family flagellin [K02406]
- fliA (C2E16_12845): RNA polymerase sigma factor FliA [K02405]
- fliA (C2E16_00560): RNA polymerase sigma factor FliA [K02405]
- motA (C2E16_12655): flagellar motor stator protein MotA [K02556]
- motA (C2E16_00575): flagellar motor stator protein MotA [K02556]
- C2E16_06450: two-component system response regulator KdpE [K07667]
- C2E16_13935: cytochrome C [K03532]
- C2E16_02610: aerobic respiration two-component sensor histidine kinase ArcB [K07648; EC 2.7.13.3]
- C2E16_03910: two-component system response regulator ArcA [K07773]
- C2E16_10340: sensor histidine kinase [K07649; EC 2.7.13.3]
- C2E16_10335: transcriptional regulator TctD [K07774]
- C2E16_10320: tripartite tricarboxylate transporter permease [K07793]
- C2E16_10325: tripartite tricarboxylate transporter TctB family protein [K07794]
- C2E16_10330: tripartite tricarboxylate transporter substrate binding protein [K07795]
- C2E16_00340: chromosomal replication initiator protein DnaA [K02313]
- C2E16_16920: D-alanyl-D-alanine dipeptidase [K08641; EC 3.4.13.22]
- C2E16_05255: TonB-dependent siderophore receptor [K19611]
- C2E16_13980: NAD-dependent malic enzyme [K00027; EC 1.1.1.38]
- C2E16_15335: two-component system response regulator NarL [K07684]
- C2E16_15345: nitrate/nitrite two-component system sensor histidine kinase NarQ [K07674; EC 2.7.13.3]
- C2E16_15350: DNA-binding response regulator [K07685]
- C2E16_15325: nitrate reductase subunit alpha [K00370; EC 1.7.5.1, 1.7.99.-]
- narH (C2E16_15320): nitrate reductase subunit beta [K00371; EC 1.7.5.1, 1.7.99.-]
- narH (C2E16_10410): nitrate reductase subunit beta [K00371; EC 1.7.5.1, 1.7.99.-]
- narI (C2E16_15310): respiratory nitrate reductase subunit gamma [K00374; EC 1.7.5.1, 1.7.99.-]
- narI (C2E16_10400): respiratory nitrate reductase subunit gamma [K00374; EC 1.7.5.1, 1.7.99.-]
- narJ (C2E16_15315): nitrate reductase molybdenum cofactor assembly chaperone [K00373]
- narJ (C2E16_10405): nitrate reductase molybdenum cofactor assembly chaperone [K00373]
- fdnG (C2E16_00880): formate dehydrogenase-N subunit alpha [K08348; EC 1.17.5.3]
- C2E16_18580: fumarate reductase (quinol) flavoprotein subunit [K00244; EC 1.3.5.1]
- C2E16_18585: succinate dehydrogenase/fumarate reductase iron-sulfur subunit [K00245; EC 1.3.5.1]
- C2E16_18590: fumarate reductase subunit FrdC [K00246]
- C2E16_18595: fumarate reductase subunit FrdD [K00247]
- C2E16_04795: Rcs stress response system protein RcsF [K06080]
- C2E16_14310: two-component system sensor histidine kinase RcsC [K07677; EC 2.7.13.3]
- C2E16_14300: phosphotransferase RcsD [K07676; EC 2.7.13.3]
- C2E16_13145: transcriptional regulator RcsA [K07781]
- C2E16_14305: transcriptional regulator RcsB [K07687]
- C2E16_00255: DNA-binding response regulator [K07687]
- C2E16_18120: DNA-binding response regulator [K07687]
- C2E16_16725: two-component sensor histidine kinase BarA [K07678; EC 2.7.13.3]
- C2E16_07910: two-component system response regulator UvrY [K07689]
- C2E16_07890: transcriptional regulator SdiA [K07782]
- csrA (C2E16_16515): carbon storage regulator [K03563]
- C2E16_18635: histidine kinase [K07679; EC 2.7.13.3]
- C2E16_18125: hypothetical protein [K07679; EC 2.7.13.3]
- C2E16_06670: sensor histidine kinase BvgS [K07679; EC 2.7.13.3]
- C2E16_18630: DNA-binding response regulator [K07690]
- C2E16_17655: DNA-binding response regulator [K07690]
- C2E16_06675: DNA-binding response regulator [K07688]
- C2E16_03030: fimbrial biogenesis outer membrane usher protein [K07347]
- C2E16_01280: fimbrial biogenesis outer membrane usher protein [K07347]
- C2E16_18645: fimbrial biogenesis outer membrane usher protein [K07347]
- C2E16_00295: fimbrial biogenesis outer membrane usher protein [K07347]
- C2E16_04655: bifunctional uridylyltransferase/uridylyl-removing protein GlnD [K00990; EC 2.7.7.59]
- C2E16_15750: nitrogen regulatory protein P-II [K04751]
- C2E16_20425: nitrogen regulation protein NR(II) [K07708; EC 2.7.13.3]
- C2E16_20430: nitrogen regulation protein NR(I) [K07712]
- glnA (C2E16_20420): glutamate--ammonia ligase [K01915; EC 6.3.1.2]
- C2E16_01035: dicarboxylate/amino acid:cation symporter [K11103]
- C2E16_02640: RNA polymerase factor sigma-54 [K03092]
- C2E16_15765: sensor histidine kinase [K07711; EC 2.7.13.3]
- C2E16_15755: two-component system response regulator GlrR [K07715]
- C2E16_12620: protein-glutamate O-methyltransferase CheR [K00575; EC 2.1.1.80]
- C2E16_00645: chemotaxis protein-glutamate O-methyltransferase [K00575; EC 2.1.1.80]
- C2E16_18435: methyl-accepting chemotaxis protein [K03406]
- C2E16_10705: methyl-accepting chemotaxis protein [K03406]
- C2E16_06850: methyl-accepting chemotaxis protein [K03406]
- C2E16_07055: methyl-accepting chemotaxis protein [K03406]
- C2E16_09545: methyl-accepting chemotaxis protein [K03406]
- C2E16_14240: chemotaxis protein [K03406]
- C2E16_17590: PAS domain S-box protein [K03406]
- C2E16_09210: HAMP domain-containing protein [K03406]
- C2E16_12625: methyl-accepting chemotaxis protein II [K05874]
- C2E16_10470: methyl-accepting chemotaxis protein II [K05874]
- C2E16_12630: methyl-accepting chemotaxis protein II [K05874]
- C2E16_12635: methyl-accepting chemotaxis protein [K05874]
- C2E16_04380: HAMP domain-containing protein [K05874]
- C2E16_13220: HAMP domain-containing protein [K05874]
- C2E16_00555: methyl-accepting chemotaxis protein [K05874]
- C2E16_00465: methyl-accepting chemotaxis protein I (serine chemoreceptor protein) [K05875]
- C2E16_13150: HAMP domain-containing protein [K05876]
- C2E16_18995: methyl-accepting chemotaxis protein [K05876]
- C2E16_03485: PAS domain S-box protein [K03776]
- C2E16_12640: chemotaxis protein CheW [K03408]
- C2E16_00590: chemotaxis protein CheW [K03408]
- C2E16_12645: chemotaxis protein CheA [K03407; EC 2.7.13.3]
- C2E16_00585: chemotaxis protein CheA [K03407; EC 2.7.13.3]
- C2E16_12610: chemotaxis protein CheY [K03413]
- C2E16_00635: chemotaxis protein CheY [K03413]
- C2E16_12615: chemotaxis response regulator protein-glutamate methylesterase [K03412; EC 3.1.1.61, 3.5.1.44]
- C2E16_00640: chemotaxis response regulator protein-glutamate methylesterase [K03412; EC 3.1.1.61, 3.5.1.44]
- C2E16_11025: chemotaxis protein CheV [K03415]
- artP (C2E16_06290): amino acid ABC transporter ATP-binding protein [K10004; EC 7.4.2.1]
- C2E16_06295: amino acid ABC transporter permease [K10002]
- C2E16_06300: amino acid ABC transporter permease [K10003]
- C2E16_06305: glutamate/aspartate ABC transporter substrate-binding protein [K10001]
- C2E16_01980: cAMP-activated global transcriptional regulator CRP [K10914]
- C2E16_11065: enoyl-CoA hydratase [K13816]
- C2E16_10295: glutaminase [K01425; EC 3.5.1.2]
- C2E16_09600: cytochrome ubiquinol oxidase subunit I [K00425; EC 7.1.1.7]
- C2E16_06555: cytochrome bd-I ubiquinol oxidase subunit I [K00425; EC 7.1.1.7]
- C2E16_09725: cytochrome ubiquinol oxidase subunit I [K00425; EC 7.1.1.7]
- cydB (C2E16_09595): cytochrome d ubiquinol oxidase subunit II [K00426; EC 7.1.1.7]
- cydB (C2E16_06560): cytochrome d ubiquinol oxidase subunit II [K00426; EC 7.1.1.7]
- C2E16_09720: cytochrome d ubiquinol oxidase subunit II [K00426; EC 7.1.1.7]
- C2E16_06565: cytochrome bd-I oxidase subunit CydX [K00424; EC 7.1.1.7]
- C2E16_00260: anibiotic ABC transporter [K12340]
- C2E16_17785: outer membrane channel protein TolC [K12340]
- C2E16_13735: polysaccharide export protein Wza [K01991]
- C2E16_13730: protein tyrosine phosphatase [K25307; EC 3.1.3.48]
- C2E16_13725: tyrosine-protein kinase Wzc [K16692; EC 2.7.10.3]
- C2E16_19780: UDP-N-acetylglucosamine 2-epimerase (non-hydrolyzing) [K01791; EC 5.1.3.14]
- C2E16_19775: UDP-N-acetyl-D-mannosamine dehydrogenase [K02472; EC 1.1.1.336]
- C2E16_07895: autoinducer synthase [K13061; EC 2.3.1.184]
- flgM (C2E16_00490): flagellar biosynthesis anti-sigma factor FlgM [K02398]
- C2E16_08200: anti-sigma-28 factor FlgM [K02398]
